cinnamate esters biosynthesis

Organism: Cajanus Cajan
Source: PigeonpeaCyc enzyme list, placed on PMN pathways by enzyme name (computationally predicted pathway/genome database)

Identifier: PWY-5968
Pathway class: Cinnamate Biosynthesis
Evidence in the reference record: computational

Summary (from the reference record of this pathway):
Fragaria x ananassa fruits accumulate cinnamoyl glucose esters during fruit ripening. These esters may be the precursors of the extensive secondary metabolites that contribute to aroma and flavor of the fully ripe fruits. These glucosides either serves as storage compounds, activated intermediates or as bioactive defense compounds [PMID 17323078]. In Vanilla planifolia cultures, the induction of UDP-glc;trans cinnamic acid glucosyl-transferase happens after 24 hours after being elicited with kinetin [PMID 16668858]. trans-cinnamoyl-β-D-glucoside is an intermediate in the chlorogenic acid biosynthesis of Ipomoea batatas [PMID 6231280].

Reaction steps:
1. UDP-α-D-glucose + trans-cinnamate => UDP + trans-cinnamoyl-β-D-glucoside (EC 2.4.1.177; CINNAMATE-GLUCOSYLTRANSFERASE-RXN)
   enzyme: trans-cinnamate glucosyltransferase, encoded by CAJAN_31060.1, CAJAN_31061.1, CAJAN_31062.1, CAJAN_31070.1, CAJAN_04352.1, CAJAN_04353.1

Genes (6): CAJAN_31060.1, CAJAN_31061.1, CAJAN_31062.1, CAJAN_31070.1, CAJAN_04352.1, CAJAN_04353.1
